MapMan bin: Coenzyme metabolism > iron-sulfur cluster assembly machinery > cytosolic CIA system > transfer phase > assembly factor (MMS19)
Species: Zea mays
Database: MapMan bin assignment (PLAZA 5.0)
Identifier: 7.11.3.2.3
Parent bin: Coenzyme metabolism > iron-sulfur cluster assembly machinery > cytosolic CIA system > transfer phase

Genes assigned to this bin (3):
- LOC100217039 (uncharacterized LOC100217039)
- Zm00001eb320400
- Zm00001eb350570
